UMP biosynthesis via salvage pathway in Heterotrigona itama

Class: Pyrimidine metabolism. Proteins placed by automatic annotation (unreviewed entries).

Sub-pathway: UMP from uridine
Step 1 of 1: uridine/cytidine kinase (EC 2.7.1.48). Genes: MHI_LOCUS169864 (A0A6V7GZG0)
  uridine + ATP = UMP + ADP + H(+) [RHEA:16825]
  cytidine + ATP = CMP + ADP + H(+) [RHEA:24674]
Step 1 of 1: uridine/cytidine kinase (EC 2.7.1.48). Genes: MHI_LOCUS436369 (A0A6V7H8I4)
  cytidine + ATP = CMP + ADP + H(+) [RHEA:24674]
  uridine + ATP = UMP + ADP + H(+) [RHEA:16825]
